Protein glycosylation in Hymenolepis diminuta

Class: Protein modification. Proteins placed by automatic annotation (unreviewed entries).

Member: alpha-1,3-mannosyl-glycoprotein 2-beta-N-acetylglucosaminyltransferase (EC 2.4.1.101). Genes: WMSIL1_LOCUS14313 (A0A564ZBG0)
  N(4)-(alpha-D-Man-(1->3)-[alpha-D-Man-(1->3)-[alpha-D-Man-(1->6)]-alpha-D-Man-(1->6)]-beta-D-Man-(1->4)-beta-D-GlcNAc-(1->4)-beta-D-GlcNAc)-L-asparaginyl-[protein] (N-glucan mannose isomer 5A1,2) + UDP-N-acetyl-alpha-D-glucosamine = N(4)-{beta-D-GlcNAc-(1->2)-alpha-D-Man-(1->3)-[alpha-D-Man-(1->3)-[alpha-D-Man-(1->6)]-alpha-D-Man-(1->6)]-beta-D-Man-(1->4)-beta-D-GlcNAc-(1->4)-beta-D-GlcNAc}-L-asparaginyl-[protein] + UDP + H(+) [RHEA:11456]
Member: alpha-1,6-mannosyl-glycoprotein 2-beta-N-acetylglucosaminyltransferase (EC 2.4.1.143). Genes: WMSIL1_LOCUS15137 (A0A564ZDV7)
  an N(4)-{beta-D-GlcNAc-(1->2)-alpha-D-Man-(1->3)-[alpha-D-Man-(1->6)]-beta-D-Man-(1->4)-beta-D-GlcNAc-(1->4)-beta-D-GlcNAc}-L-asparaginyl-[protein] + UDP-N-acetyl-alpha-D-glucosamine = N(4)-{beta-D-GlcNAc-(1->2)-alpha-D-Man-(1->3)-[beta-D-GlcNAc-(1->2)-alpha-D-Man-(1->6)]-beta-D-Man-(1->4)-beta-D-GlcNAc-(1->4)-beta-D-GlcNAc}-L-asparaginyl-[protein] + UDP + H(+) [RHEA:12941]
Member: UDP-N-acetylglucosamine--dolichyl-phosphate N-acetylglucosaminephosphotransferase (EC 2.7.8.15). Genes: WMSIL1_LOCUS10168 (A0A564YX95)
  a di-trans,poly-cis-dolichyl phosphate + UDP-N-acetyl-alpha-D-glucosamine = an N-acetyl-alpha-D-glucosaminyl-diphospho-di-trans,poly-cis-dolichol + UMP [RHEA:13289]
Member: dolichyldiphosphatase (EC 3.6.1.43). Genes: WMSIL1_LOCUS9435 (A0A564YV67)
  a di-trans,poly-cis-dolichyl diphosphate + H2O = a di-trans,poly-cis-dolichyl phosphate + phosphate + H(+) [RHEA:14385]
Member: dolichyl-phosphate beta-D-mannosyltransferase (EC 2.4.1.83). Genes: WMSIL1_LOCUS6115 (A0A564YH52)
  a di-trans,poly-cis-dolichyl phosphate + GDP-alpha-D-mannose = a di-trans,poly-cis-dolichyl beta-D-mannosyl phosphate + GDP [RHEA:21184]
Member: dolichyl-diphosphooligosaccharide--protein glycotransferase (EC 2.4.99.18). Genes: WMSIL1_LOCUS2371 (A0A564Y2U3), WMSIL1_LOCUS2458 (A0A564Y548), WMSIL1_LOCUS13966 (A0A564ZBA2)
  a di-trans,poly-cis-dolichyl diphosphooligosaccharide + L-asparaginyl-[protein] = N(4)-(oligosaccharide-(1->4)-N-acetyl-beta-D-glucosaminyl-(1->4)-N-acetyl-beta-D-glucosaminyl)-L-asparaginyl-[protein] + a di-trans,poly-cis-dolichyl diphosphate + H(+) [RHEA:22980]
Member: galactosylgalactosylxylosylprotein 3-beta-glucuronosyltransferase (EC 2.4.1.135). Genes: WMSIL1_LOCUS14645 (A0A158QCQ5), WMSIL1_LOCUS79 (A0A564XUA4), WMSIL1_LOCUS800 (A0A564XX40), WMSIL1_LOCUS796 (A0A564XYX0), WMSIL1_LOCUS7143 (A0A564YJG2)
  3-O-(beta-D-galactosyl-(1->3)-beta-D-galactosyl-(1->4)-beta-D-xylosyl)-L-seryl-[protein] + UDP-alpha-D-glucuronate = 3-O-(beta-D-GlcA-(1->3)-beta-D-Gal-(1->3)-beta-D-Gal-(1->4)-beta-D-Xyl)-L-seryl-[protein] + UDP + H(+) [RHEA:24168]
Member: GDP-Man:Man2GlcNAc2-PP-dolichol alpha-1,6-mannosyltransferase (EC 2.4.1.257); GDP-Man:Man1GlcNAc2-PP-dolichol alpha-1,3-mannosyltransferase (EC 2.4.1.132). Genes: WMSIL1_LOCUS1935 (A0A0R3SQC6)
  an alpha-D-Man-(1->3)-beta-D-Man-(1->4)-beta-D-GlcNAc-(1->4)-alpha-D-GlcNAc-diphospho-di-trans,poly-cis-dolichol + GDP-alpha-D-mannose = an alpha-D-Man-(1->3)-[alpha-D-Man-(1->6)]-beta-D-Man-(1->4)-beta-D-GlcNAc-(1->4)-alpha-D-GlcNAc-diphospho-di-trans,poly-cis-dolichol + GDP + H(+) [RHEA:29519]
  a beta-D-Man-(1->4)-beta-D-GlcNAc-(1->4)-alpha-D-GlcNAc-diphospho-di-trans,poly-cis-dolichol + GDP-alpha-D-mannose = an alpha-D-Man-(1->3)-beta-D-Man-(1->4)-beta-D-GlcNAc-(1->4)-alpha-D-GlcNAc-diphospho-di-trans,poly-cis-dolichol + GDP + H(+) [RHEA:29515]
Member: dolichyl-P-Man:Man7GlcNAc2-PP-dolichol alpha-1,6-mannosyltransferase (EC 2.4.1.260). Genes: WMSIL1_LOCUS9520 (A0A564YU23)
  an alpha-D-Man-(1->2)-alpha-D-Man-(1->2)-alpha-D-Man-(1->3)-[alpha-D-Man-(1->2)-alpha-D-Man-(1->3)-alpha-D-Man-(1->6)]-beta-D-Man-(1->4)-beta-D-GlcNAc-(1->4)-alpha-D-GlcNAc-diphospho-di-trans,poly-cis-dolichol + a di-trans,poly-cis-dolichyl beta-D-mannosyl phosphate = an alpha-D-Man-(1->2)-alpha-D-Man-(1->2)-alpha-D-Man-(1->3)-[alpha-D-Man-(1->2)-alpha-D-Man-(1->3)-[alpha-D-Man-(1->6)]-alpha-D-Man-(1->6)]-beta-D-Man-(1->4)-beta-D-GlcNAc-(1->4)-alpha-D-GlcNAc-diphospho-di-trans,poly-cis-dolichol + a di-trans,poly-cis-dolichyl phosphate + H(+) [RHEA:29535]
Member. Genes: WMSIL1_LOCUS14910 (A0A564ZE17)
  N(4)-(alpha-D-Man-(1->2)-alpha-D-Man-(1->2)-alpha-D-Man-(1->3)-[alpha-D-Man-(1->2)-alpha-D-Man-(1->3)-[alpha-D-Man-(1->2)-alpha-D-Man-(1->6)]-alpha-D-Man-(1->6)]-beta-D-Man-(1->4)-beta-D-GlcNAc-(1->4)-beta-D-GlcNAc)-L-asparaginyl-[protein] (N-glucan mannose isomer 9A1,2,3B1,2,3) + UDP-alpha-D-glucose = N(4)-(alpha-D-Glc-(1->3)-alpha-D-Man-(1->2)-alpha-D-Man-(1->2)-alpha-D-Man-(1->3)-[alpha-D-Man-(1->2)-alpha-D-Man-(1->3)-[alpha-D-Man-(1->2)-alpha-D-Man-(1->6)]-alpha-D-Man-(1->6)]-beta-D-Man-(1->4)-beta-D-GlcNAc-(1->4)-beta-D-GlcNAc)-L-asparaginyl-[protein] + UDP + H(+) [RHEA:61304]
Member: polyprenal reductase (EC 1.3.1.94). Genes: WMSIL1_LOCUS3715 (A0A564Y887)
  a di-trans,poly-cis-dolichal + NADP(+) = a di-trans,poly-cis-polyprenal + NADPH + H(+) [RHEA:80727]
Other members. Genes: WMSIL1_LOCUS7845 (A0A0R3SB25), WMSIL1_LOCUS13542 (A0A0R3SBH7), WMSIL1_LOCUS5915 (A0A0R3SGT8), WMSIL1_LOCUS6145 (A0A0R3SGX4), WMSIL1_LOCUS1778 (A0A564Y0U9), WMSIL1_LOCUS3460 (A0A564Y6S9), WMSIL1_LOCUS4060 (A0A564YA39), WMSIL1_LOCUS4640 (A0A564YAP0), WMSIL1_LOCUS4507 (A0A564YCA2), WMSIL1_LOCUS4725 (A0A564YFW8), WMSIL1_LOCUS6261 (A0A564YHH7), WMSIL1_LOCUS6772 (A0A564YJ94), WMSIL1_LOCUS7752 (A0A564YM86), WMSIL1_LOCUS7856 (A0A564YMW4), WMSIL1_LOCUS7854 (A0A564YMZ1), WMSIL1_LOCUS9640 (A0A564YUF6), WMSIL1_LOCUS9703 (A0A564YUP3), WMSIL1_LOCUS9706 (A0A564YUR4), WMSIL1_LOCUS9532 (A0A564YVE8), WMSIL1_LOCUS9707 (A0A564YVH6), WMSIL1_LOCUS11238 (A0A564Z0L3), WMSIL1_LOCUS15137 (A0A564ZDV1)
